Organism: Talaromyces pinophilus. Proteins placed by automatic annotation (unreviewed entries).

Member: deoxyhypusine monooxygenase (EC 1.14.99.29). Genes: LIA1 (TCE0_017f04288, A0A6V8H3N9)
  [eIF5A protein]-deoxyhypusine + AH2 + O2 = [eIF5A protein]-hypusine + A + H2O [RHEA:14101]

Pathway: eIF5A hypusination (protein modification) in Talaromyces pinophilus.
